Organism: Alteromonas genovensis. Proteins placed by automatic annotation (unreviewed entries).

Sub-pathway: glycine from L-threonine
Step 1 of 2: L-threonine 3-dehydrogenase (EC 1.1.1.103). Genes: tdh (GTQ48_16975, A0A6N9TJ99)
  L-threonine + NAD(+) = (2S)-2-amino-3-oxobutanoate + NADH + H(+) [RHEA:13161]
Step 2 of 2: glycine C-acetyltransferase (EC 2.3.1.29). Genes: kbl (GTQ48_16980, A0A6N9TL47)
  glycine + acetyl-CoA = (2S)-2-amino-3-oxobutanoate + CoA [RHEA:20736]

Pathway: L-threonine degradation via oxydo-reductase pathway (amino-acid degradation) in Alteromonas genovensis.
